FMN biosynthesis in Thermosphaera aggregans DSM 11486

Class: Cofactor biosynthesis. Proteins placed by automatic annotation (unreviewed entries).

Sub-pathway: FMN from riboflavin (CTP route)
Step 1 of 1: CTP-dependent riboflavin kinase (EC 2.7.1.161). Genes: Tagg_0106 (D5TZT7)
  riboflavin + CTP = CDP + FMN + H(+) [RHEA:25021]
